FMN biosynthesis in Rosistilla ulvae

Class: Cofactor biosynthesis. Proteins placed by automatic annotation (unreviewed entries).

Sub-pathway: FMN from riboflavin (ATP route)
Step 1 of 1: riboflavin kinase (EC 2.7.1.26); FAD synthase (EC 2.7.7.2). Genes: ribF (EC9_08760, A0A517LVQ6)
  riboflavin + ATP = FMN + ADP + H(+) [RHEA:14357]
  FMN + ATP + H(+) = FAD + diphosphate [RHEA:17237]
